Pathway: Folate transport and metabolism - Thermodesulfovibrio autotrophicus
KEGG pathway taut04981
Organism: Thermodesulfovibrio autotrophicus (Prokaryotes > Bacteria > Nitrospirota > Thermodesulfovibrio)
The steps and any description are KEGG's general ones. This genome's genes are matched to them by orthology.
Class: Organismal Systems > Digestive system

## Genes
  V4D30_00210: 5-formyltetrahydrofolate cyclo-ligase [K01934; EC 6.3.3.2]
  glyA (V4D30_09945): (GenBank) serine hydroxymethyltransferase [K00600; EC 2.1.2.1]
